Organism: Saccharothrix australiensis. Proteins placed by automatic annotation (unreviewed entries).

Sub-pathway: alpha-ribazole from 5,6-dimethylbenzimidazole
Step 1 of 2: nicotinate-nucleotide--dimethylbenzimidazole phosphoribosyltransferase (EC 2.4.2.21). Genes: cobT (C8E97_1825, A0A495VV44)
  5,6-dimethylbenzimidazole + nicotinate beta-D-ribonucleotide = alpha-ribazole 5'-phosphate + nicotinate + H(+) [RHEA:11196]

Pathway: alpha-ribazole biosynthesis (nucleoside biosynthesis) in Saccharothrix australiensis.
